Organism: Rahnella woolbedingensis. Proteins placed by automatic annotation (unreviewed entries).

Sub-pathway: 1,4-dihydroxy-2-naphthoate from chorismate
Step 1 of 7: isochorismate synthase (EC 5.4.4.2). Genes: menF (D6C13_07005, A0A419NBG5)
  chorismate = isochorismate [RHEA:18985]
Step 2 of 7: 2-succinyl-5-enolpyruvyl-6-hydroxy-3-cyclohexene-1-carboxylic-acid synthase (EC 2.2.1.9). Genes: menD (D6C13_07000, A0A419NBD3)
  isochorismate + 2-oxoglutarate + H(+) = 5-enolpyruvoyl-6-hydroxy-2-succinyl-cyclohex-3-ene-1-carboxylate + CO2 [RHEA:25593]
Step 3 of 7: 2-succinyl-6-hydroxy-2,4-cyclohexadiene-1-carboxylate synthase (EC 4.2.99.20). Genes: menH (D6C13_06995, A0A419NB61)
  5-enolpyruvoyl-6-hydroxy-2-succinyl-cyclohex-3-ene-1-carboxylate = (1R,6R)-6-hydroxy-2-succinyl-cyclohexa-2,4-diene-1-carboxylate + pyruvate [RHEA:25597]
Step 4 of 7: o-succinylbenzoate synthase (EC 4.2.1.113). Genes: menC (D6C13_06985, A0A419NB17)
  (1R,6R)-6-hydroxy-2-succinyl-cyclohexa-2,4-diene-1-carboxylate = 2-succinylbenzoate + H2O [RHEA:10196]
Step 6 of 7: 1,4-dihydroxy-2-naphthoyl-CoA synthase (EC 4.1.3.36). Genes: menB (D6C13_06990, A0A419NAX9)
  2-succinylbenzoyl-CoA + H(+) = 1,4-dihydroxy-2-naphthoyl-CoA + H2O [RHEA:26562]

Pathway: 1,4-dihydroxy-2-naphthoate biosynthesis (quinol/quinone metabolism) in Rahnella woolbedingensis.
